Nicotinate and nicotinamide metabolism - Riemerella columbina
KEGG pathway rcl00760
Organism: Riemerella columbina (Prokaryotes > Bacteria > Bacteroidota > Riemerella)
Genes are placed on KEGG's reference pathway by orthology. The organism may not use every step.
Class: Metabolism > Metabolism of cofactors and vitamins

Reactions
  Nicotinate D-ribonucleotide <=> Deamino-NAD+. ATP + Nicotinate D-ribonucleotide <=> Diphosphate + Deamino-NAD+ (R03005, EC 2.7.7.18). Catalysed by nicotinate-nucleotide adenylyltransferase: nadD (NYR17_02095).
  Deamino-NAD+ => NAD+. ATP + Deamino-NAD+ + Ammonia <=> AMP + Diphosphate + NAD+ (R00189, EC 6.3.1.5). Catalysed by NAD+ synthase: nadE (NYR17_05500).
  Succinate semialdehyde => Succinate. Succinate semialdehyde + NAD+ + H2O <=> Succinate + NADH + H+ (R00713, EC 1.2.1.16). Catalysed by succinate-semialdehyde dehydrogenase / glutarate-semialdehyde dehydrogenase: NYR17_08485.
  Succinate semialdehyde => Succinate. Succinate semialdehyde + NADP+ + H2O <=> Succinate + NADPH + H+ (R00714, EC 1.2.1.16, 1.2.1.79). Catalysed by succinate-semialdehyde dehydrogenase / glutarate-semialdehyde dehydrogenase: NYR17_08485.
  Nicotinate D-ribonucleotide <=> Nicotinate. Nicotinate D-ribonucleotide + Diphosphate + ADP + Orthophosphate <=> Nicotinate + 5-Phospho-alpha-D-ribose 1-diphosphate + ATP + H2O + H+ (R01724, EC 6.3.4.21). Catalysed by nicotinate phosphoribosyltransferase: pncB (NYR17_08805).
  Nicotinate D-ribonucleotide => Nicotinate D-ribonucleoside. Nicotinate D-ribonucleotide + H2O <=> Nicotinate D-ribonucleoside + Orthophosphate (R03346, EC 3.1.3.5). Catalysed by 5'-nucleotidase: NYR17_04670; 5'/3'-nucleotidase: surE (NYR17_00210).
  Nicotinate D-ribonucleoside <=> Nicotinate. Nicotinate D-ribonucleoside + Orthophosphate <=> Nicotinate + alpha-D-Ribose 1-phosphate + H+ (R02295, EC 2.4.2.1). Catalysed by purine-nucleoside phosphorylase: NYR17_03155.
  Nicotinamide => Nicotinate. Nicotinamide + H2O <=> Nicotinate + Ammonia (R01268, EC 3.5.1.19). Catalysed by nicotinamidase/pyrazinamidase: pncA (NYR17_07470).
  Nicotinamide D-ribonucleotide <=> NAD+. ATP + Nicotinamide D-ribonucleotide <=> Diphosphate + NAD+ (R00137, EC 2.7.7.18). Catalysed by nicotinate-nucleotide adenylyltransferase: nadD.
  NAD+ => NADP+. ATP + NAD+ <=> ADP + NADP+ (R00104, EC 2.7.1.23). Catalysed by NAD+ kinase: NYR17_00950.
  Nicotinamide D-ribonucleotide => Nicotinamide-beta-riboside. Nicotinamide D-ribonucleotide + H2O <=> Nicotinamide-beta-riboside + Orthophosphate (R02323, EC 3.1.3.5). Catalysed by 5'-nucleotidase: NYR17_04670; 5'/3'-nucleotidase: surE.
  Nicotinamide-beta-riboside <=> Nicotinamide. Nicotinamide-beta-riboside + Orthophosphate <=> Nicotinamide + alpha-D-Ribose 1-phosphate (R02294, EC 2.4.2.1). Catalysed by purine-nucleoside phosphorylase: NYR17_03155.
